Organism: Eucalyptus grandis
Source: MapMan bin assignment (PLAZA 5.0)

Galacturonosyltransferase (8):
- LOC104416309 (probable galacturonosyltransferase-like 1)
- LOC104432938 (probable galacturonosyltransferase-like 9)
- Eucgr.F01531
- LOC104426698 (probable galacturonosyltransferase-like 4)
- LOC104419313 (probable galacturonosyltransferase-like 9)
- LOC104433306 (probable galacturonosyltransferase-like 3)
- LOC104457216 (probable galacturonosyltransferase-like 1)
- LOC104457032 (probable galacturonosyltransferase-like 4)

Glucuronosyltransferase activities (5):
LOC104415874, LOC104429697, LOC104447899, LOC104449625, LOC104450877

Xylosyltransferase activities (9):
- LOC104418533 (beta-1,4-xylosyltransferase IRX14)
- LOC104425757 (probable beta-1,4-xylosyltransferase IRX10L)
- LOC104426539 (beta-1,4-xylosyltransferase IRX9)
- LOC104435787 (beta-1,4-xylosyltransferase IRX9)
- LOC104436242 (probable beta-1,4-xylosyltransferase IRX9H)
- LOC104448057 (probable beta-1,4-xylosyltransferase IRX9H)
- LOC104449209 (probable beta-1,4-xylosyltransferase IRX9H)
- LOC104453563 (probable beta-1,4-xylosyltransferase IRX10)
- LOC104457357 (probable beta-1,4-xylosyltransferase IRX14H)

MapMan bin: Cell wall organisation > hemicellulose > xylan > biosynthesis
Identifier: 21.2.2.1
Parent bin: Cell wall organisation > hemicellulose > xylan
Child terms with annotated genes: Cell wall organisation > hemicellulose > xylan > biosynthesis > galacturonosyltransferase (8); Cell wall organisation > hemicellulose > xylan > biosynthesis > glucuronosyltransferase activities (5); Cell wall organisation > hemicellulose > xylan > biosynthesis > xylosyltransferase activities (9)
